A KEGG organism pathway
Organism: Diachasma alloeum (Eukaryotes > Animals > Insects > Hymenoptera)
Genes are placed on KEGG's reference pathway by orthology. The organism may not use every step.

## Reaction sequence 1
1) C22970 => C22971. C22970 + H2O <=> C22971 + Hexadecanoic acid (R13398, EC 3.-.-.-). Catalysed by GPI inositol-deacylase: PGAP1 (107042795).
2) C22971 => C22963. C22971 + H2O <=> C22963 + Ethanolamine phosphate (R13399, EC 3.1.-.-). Catalysed by ethanolamine phosphate phosphodiesterase: PGAP5 (107039974).
3) C22963 => C22964. C22963 + H2O <=> C22964 + Unsaturated fatty acid (R13394, EC 3.1.1.-). Catalysed by post-GPI attachment to proteins factor 3: PGAP3 (107044590).
4) C22964 => C22965. C22964 + Stearoyl-CoA <=> C22965 + CoA (R13396, EC 2.3.1.-). Catalysed by post-GPI attachment to proteins factor 2: 107039429, PGAP2 (107041682).

## Reaction sequence 2
1) 1-Phosphatidyl-D-myo-inositol => (GlcNAc)1 (Ino-P)1. UDP-N-acetyl-D-glucosamine + 1-Phosphatidyl-D-myo-inositol <=> UDP + G00143 (R05916, EC 2.4.1.198). Catalysed by phosphatidylinositol N-acetylglucosaminyltransferase subunit A: PIG-A (107041698); phosphatidylinositol N-acetylglucosaminyltransferase subunit C: PIG-C (107043131); phosphatidylinositol N-acetylglucosaminyltransferase subunit Q: PIG-Q (107037292); phosphatidylinositol N-acetylglucosaminyltransferase subunit P: 107041046.
2) (GlcNAc)1 (Ino-P)1 => (GlcN)1 (Ino-P)1. G00143 + H2O <=> G00144 + Acetate (R05917, EC 3.5.1.89). Catalysed by N-acetylglucosaminylphosphatidylinositol deacetylase: PIG-L (107041701).
3) (GlcN)1 (Ino-P)1 => (GlcN)1 (Ino(acyl)-P)1. G00144 + Palmitoyl-CoA <=> G00145 + CoA (R05918, EC 2.3.-.-). Catalysed by glucosaminylphosphatidylinositol acyltransferase: 107036354.
4) (GlcN)1 (Ino(acyl)-P)1 => (GlcN)1 (Ino(acyl)-P)1 (Man)1. Dolichyl phosphate D-mannose + G00145 <=> Dolichyl phosphate + G00146 (R05919, EC 2.4.1.-). Catalysed by GPI mannosyltransferase 1 subunit M: PIG-M (107044416); GPI mannosyltransferase 1 subunit X: PIG-X (107036564).
5) (GlcN)1 (Ino(acyl)-P)1 (Man)1 <=> (GlcN)1 (Ino(acyl)-P)1 (Man)2. G00146 + Dolichyl phosphate D-mannose <=> G13128 + Dolichyl phosphate (R12350, EC 2.4.1.-). Catalysed by GPI mannosyltransferase 2: PIG-V (107045560).
6) (GlcN)1 (Ino(acyl)-P)1 (Man)2 <=> (GlcN)1 (Ino(acyl)-P)1 (Man)2 (EtN)1 (P)1. G13128 + Phosphatidylethanolamine <=> G00148 + 1,2-Diacyl-sn-glycerol (R12351, EC 2.7.-.-). Catalysed by GPI ethanolamine phosphate transferase 1: 107043823.
7) (GlcN)1 (Ino(acyl)-P)1 (Man)2 (EtN)1 (P)1 => (GlcN)1 (Ino(acyl)-P)1 (Man)3 (EtN)1 (P)1. Dolichyl phosphate D-mannose + G00148 <=> Dolichyl phosphate + G00149 (R05922, EC 2.4.1.-). Catalysed by GPI mannosyltransferase 3: PIG-B (107043350).
8) (GlcN)1 (Ino(acyl)-P)1 (Man)3 (EtN)1 (P)1 => (GlcN)1 (Ino(acyl)-P)1 (Man)3 (EtN)2 (P)2. Phosphatidylethanolamine + G00149 <=> 1,2-Diacyl-sn-glycerol + G13044 (R08107, EC 2.7.-.-). Catalysed by GPI ethanolamine phosphate transferase 2/3 subunit F: PIG-F (107042710); GPI ethanolamine phosphate transferase 3 subunit O: PIG-O (107035532).
9) (GlcN)1 (Ino(acyl)-P)1 (Man)3 (EtN)2 (P)2 => (GlcN)1 (Ino(acyl)-P)1 (Man)3 (EtN)3 (P)3. Phosphatidylethanolamine + G13044 <=> 1,2-Diacyl-sn-glycerol + G13152 (R12702, EC 2.7.-.-). Catalysed by GPI ethanolamine phosphate transferase 2/3 subunit F: PIG-F; ethanolamine phosphate transferase 2 subunit G: PIG-G (107037697).

## Further reactions
  Dolichyl phosphate D-mannose + (GlcN)1 (Ino(acyl)-P)1 (Man)3 (EtN)1 (P)1 => (GlcN)1 (Ino(acyl)-P)1 (Man)4 (EtN)1 (P)1. Dolichyl phosphate D-mannose + G00149 <=> Dolichyl phosphate + G00140 (R07129, EC 2.4.1.-). Catalysed by GPI mannosyltransferase 4: PIG-Z (107036735).
  (GlcN)1 (Ino(acyl)-P)1 (Man)4 (EtN)1 (P)1 + Phosphatidylethanolamine => (GlcN)1 (Ino(acyl)-P)1 (Man)4 (EtN)2 (P)2. Phosphatidylethanolamine + G00140 <=> 1,2-Diacyl-sn-glycerol + G00141 (R05923, EC 2.7.-.-). Catalysed by GPI ethanolamine phosphate transferase 2/3 subunit F: PIG-F; GPI ethanolamine phosphate transferase 3 subunit O: PIG-O.
  (GlcN)1 (Ino(acyl)-P)1 (Man)4 (EtN)2 (P)2 + Phosphatidylethanolamine => (GlcN)1 (Ino(acyl)-P)1 (Man)4 (EtN)3 (P)3. Phosphatidylethanolamine + G00141 <=> 1,2-Diacyl-sn-glycerol + G00151 (R05924, EC 2.7.-.-). Catalysed by GPI ethanolamine phosphate transferase 2/3 subunit F: PIG-F; ethanolamine phosphate transferase 2 subunit G: PIG-G.
  C22972 => Hexadecanoic acid + C22966. C22972 + H2O <=> C22966 + Hexadecanoic acid (R12687, EC 3.-.-.-). Catalysed by GPI inositol-deacylase: PGAP1.

## Other genes on the map
  GAA1 (107041336): glycosylphosphatidylinositol anchor attachment 1 protein [K05289]
  107041761: uncharacterized protein LOC107041761 [K05290]
  107041858: GPI transamidase component PIG-S isoform X1 [K05291]
  107042098: GPI transamidase component PIG-S [K05291]
  PIG-T (107045453): GPI transamidase component PIG-T [K05292]
  PIG-U (107042931): phosphatidylinositol glycan anchor biosynthesis class U protein [K05293]

The pathway described above: Glycosylphosphatidylinositol (GPI)-anchor biosynthesis - Diachasma alloeum
KEGG pathway dam00563
Class: Metabolism > Glycan biosynthesis and metabolism

## Modules complete in this genome
  GPI-anchor remodeling (M00983)
